Solute transport > carrier-mediated transport > BART superfamily
Lotus japonicus, MapMan bin assignment (MapMan store resource 543)

Identifier: 24.2.5
Parent bin: Solute transport > carrier-mediated transport
Child terms with annotated genes: Solute transport > carrier-mediated transport > BART superfamily > BASS family (5); Solute transport > carrier-mediated transport > BART superfamily > AEC family (21)

Solute transport > carrier-mediated transport > BART superfamily > BASS family (5):
lotjagi3g1v0304500, lotjagi5g1v0132200_lc, lotjagi2g1v0428300_lc, lotjagi4g1v0265100, lotjagi1g1v0595200

Solute transport > carrier-mediated transport > BART superfamily > AEC family (21):
lotjagi1g1v0168600, lotjagi1g1v0460500, lotjagi1g1v0484100, lotjagi1g1v0498200, lotjagi1g1v0661500, lotjagi2g1v0062600, lotjagi2g1v0196800, lotjagi2g1v0256600, lotjagi2g1v0273000, lotjagi2g1v0352100, lotjagi2g1v0353700, lotjagi3g1v0065800, lotjagi3g1v0065900, lotjagi4g1v0078400, lotjagi4g1v0138300, lotjagi4g1v0140700, lotjagi4g1v0140900, lotjagi4g1v0307500, lotjagi4g1v0464500, lotjagi5g1v0187300, lotjagi5g1v0330800
